Organism: Homo sapiens

Predicted complexes listed under this subunit:
- [this subunit], ZEB1, TSTD2, MTBP [hu.MAP3]

Subunit: GCFC2